KBase model GCF_001011155.1: One carbon pool by folate
Organism: Hoeflea sp. IMCC20628
8 reactions and 8 genes.
The model file names no subsystems; reactions are grouped by the subsystem or pathway that their identifiers have in BiGG, VMH, KEGG or MetaCyc, so a group may be only a fragment of its pathway.

1. 5-methyltetrahydrofolate:NADP+ oxidoreductase, EC 1.5.1.20
   NADP + 5-Methyltetrahydrofolate <-> NADPH + H+ + 5-10-Methylenetetrahydrofolate  (cytosol)
   Genes: IMCC20628_RS05050 and IMCC20628_RS04110

2. 5,10-methylenetetrahydrofolate:NADP+ oxidoreductase, EC 1.5.1.5
   NADP + 5-10-Methylenetetrahydrofolate <-> NADPH + 5-10-Methenyltetrahydrofolate  (cytosol)
   Genes: IMCC20628_RS16945

3. 5,10-Methenyltetrahydrofolate 5-hydrolase(decyclizing), EC 3.5.4.9
   H2O + 5-10-Methenyltetrahydrofolate <-> H+ + 10-Formyltetrahydrofolate  (cytosol)
   Genes: IMCC20628_RS03040 or IMCC20628_RS16945

4. Formate:tetrahydrofolate ligase (ADP-forming), EC 6.3.4.3
   ATP + Formate + Tetrahydrofolate <-> ADP + Phosphate + 10-Formyltetrahydrofolate  (cytosol)
   Genes: IMCC20628_RS03040

5. 5-methyltetrahydrofolate:NAD+ oxidoreductase, EC 1.5.1.20
   NAD + 5-Methyltetrahydrofolate <-> NADH + H+ + 5-10-Methylenetetrahydrofolate  (cytosol)
   Genes: IMCC20628_RS05050 and IMCC20628_RS04110

6. 5-Formyltetrahydrofolate cyclo-ligase (ADP-forming), EC 6.3.3.2
   ATP + 5-Formyltetrahydrofolate -> ADP + Phosphate + 5-10-Methenyltetrahydrofolate  (cytosol)
   Genes: IMCC20628_RS04235 and IMCC20628_RS02090

7. 5,6,7,8-Tetrahydrofolate:NADP+ oxidoreductase, EC 1.5.1.3
   NADP + Tetrahydrofolate <-> NADPH + H+ + Dihydrofolate  (cytosol)
   Genes: IMCC20628_RS12005 or IMCC20628_RS12875

8. Dihydrofolate:NADP+ oxidoreductase, EC 1.5.1.3
   NADP + Dihydrofolate <-> NADPH + H+ + Folate  (cytosol)
   Genes: IMCC20628_RS12005 or IMCC20628_RS12875